A KEGG organism pathway
Organism: Enterobacter kobei ENHKU01 (Prokaryotes > Bacteria > Enterobacteria > Enterobacter)
Genes are placed on KEGG's reference pathway by orthology. The organism may not use every step.
Only part of this genome's gene assignments is listed here.

[Reaction sequence 1]
Step 1: beta-D-Glucose 6-phosphate => D-Glucono-1,5-lactone 6-phosphate. beta-D-Glucose 6-phosphate + NADP+ <=> D-Glucono-1,5-lactone 6-phosphate + NADPH + H+ (R02736, EC 1.1.1.363, 1.1.1.49). Catalysed by glucose-6-phosphate 1-dehydrogenase: ECENHK_13635. Alternatively: beta-D-Glucose 6-phosphate + NAD+ <=> D-Glucono-1,5-lactone 6-phosphate + NADH + H+ (R10907, EC 1.1.1.363). Catalysed by glucose-6-phosphate 1-dehydrogenase: ECENHK_13635.
Step 2: D-Glucono-1,5-lactone 6-phosphate => 6-Phospho-D-gluconate. D-Glucono-1,5-lactone 6-phosphate + H2O <=> 6-Phospho-D-gluconate (R02035, EC 3.1.1.31). Catalysed by 6-phosphogluconolactonase: ECENHK_02445, ECENHK_06790.
Step 3: 6-Phospho-D-gluconate => D-Ribulose 5-phosphate. 6-Phospho-D-gluconate + NADP+ <=> D-Ribulose 5-phosphate + CO2 + NADPH + H+ (R01528, EC 1.1.1.44). Catalysed by 6-phosphogluconate dehydrogenase: ECENHK_14555. Alternatively: 6-Phospho-D-gluconate + NAD+ <=> D-Ribulose 5-phosphate + CO2 + NADH + H+ (R10221, EC 1.1.1.343). Catalysed by 6-phosphogluconate dehydrogenase: ECENHK_14555.
Step 4: D-Ribulose 5-phosphate <=> D-Xylulose 5-phosphate (R01529, EC 5.1.3.1). Catalysed by ribulose-phosphate 3-epimerase: ECENHK_20620.
Step 5: From the product of step 3: D-Ribulose 5-phosphate <=> D-Ribose 5-phosphate. D-Ribose 5-phosphate <=> D-Ribulose 5-phosphate (R01056, EC 5.3.1.6). Catalysed by ribose 5-phosphate isomerase A: ECENHK_18360.
Step 6: D-Ribose 5-phosphate + D-Xylulose 5-phosphate <=> Sedoheptulose 7-phosphate + D-Glyceraldehyde 3-phosphate. Sedoheptulose 7-phosphate + D-Glyceraldehyde 3-phosphate <=> D-Ribose 5-phosphate + D-Xylulose 5-phosphate (R01641, EC 2.2.1.1). Catalysed by transketolase: ECENHK_15530, ECENHK_15535, ECENHK_16120, ECENHK_18400.
Step 7: Sedoheptulose 7-phosphate + D-Glyceraldehyde 3-phosphate <=> D-Erythrose 4-phosphate + D-Fructose 6-phosphate (R08575, EC 2.2.1.2). Catalysed by transaldolase: ECENHK_03505, ECENHK_16115.
Step 8: D-Erythrose 4-phosphate + D-Xylulose 5-phosphate <=> D-Fructose 6-phosphate + D-Glyceraldehyde 3-phosphate. D-Fructose 6-phosphate + D-Glyceraldehyde 3-phosphate <=> D-Erythrose 4-phosphate + D-Xylulose 5-phosphate (R01067, EC 2.2.1.1). Catalysed by transketolase: ECENHK_15530, ECENHK_15535, ECENHK_16120, ECENHK_18400.
Step 9: D-Fructose 6-phosphate <=> alpha-D-Glucose 6-phosphate. alpha-D-Glucose 6-phosphate <=> D-Fructose 6-phosphate (R13199, EC 5.3.1.9). Catalysed by glucose-6-phosphate isomerase: pgi (ECENHK_01330).
Step 10: alpha-D-Glucose 6-phosphate <=> beta-D-Glucose 6-phosphate (R02739, EC 5.3.1.9). Catalysed by glucose-6-phosphate isomerase: pgi.

[Reaction sequence 2]
Step 1: beta-D-Glucose 6-phosphate => D-Glucono-1,5-lactone 6-phosphate. Reaction R02736 (ECENHK_13635), as in step 1 of reaction sequence 1.
Step 2: D-Glucono-1,5-lactone 6-phosphate => 6-Phospho-D-gluconate. Reaction R02035 (ECENHK_02445, ECENHK_06790), as in step 2 of reaction sequence 1.
Step 3: 6-Phospho-D-gluconate => 2-Dehydro-3-deoxy-6-phospho-D-gluconate. 6-Phospho-D-gluconate <=> 2-Dehydro-3-deoxy-6-phospho-D-gluconate + H2O (R02036, EC 4.2.1.12). Catalysed by phosphogluconate dehydratase: ECENHK_13630.
Step 4: 2-Dehydro-3-deoxy-6-phospho-D-gluconate <=> D-Glyceraldehyde 3-phosphate + Pyruvate (R05605, EC 4.1.2.14). Catalysed by 2-dehydro-3-deoxyphosphogluconate aldolase / (4S)-4-hydroxy-2-oxoglutarate aldolase: ECENHK_13625.

[Reaction sequence 3 (genes listed for only part of it)]
Step 1: D-Ribulose 5-phosphate + Formaldehyde <=> D-arabino-Hex-3-ulose 6-phosphate. Reaction R05338.
Step 2: D-arabino-Hex-3-ulose 6-phosphate <=> D-Fructose 6-phosphate. Reaction R05339.
Step 3: D-Fructose 6-phosphate => D-Fructose 1,6-bisphosphate. ATP + D-Fructose 6-phosphate <=> ADP + D-Fructose 1,6-bisphosphate (R00756, EC 2.7.1.11). Catalysed by 6-phosphofructokinase 1: ECENHK_21720; 6-phosphofructokinase 2: ECENHK_09130.
Step 4: D-Fructose 1,6-bisphosphate <=> D-Glyceraldehyde 3-phosphate. D-Fructose 1,6-bisphosphate <=> Glycerone phosphate + D-Glyceraldehyde 3-phosphate (R01068, EC 4.1.2.13). Catalysed by fructose-bisphosphate aldolase, class II: ECENHK_18385; fructose-bisphosphate aldolase, class I: ECENHK_14810.

[Further reactions]
  D-Ribose 5-phosphate <=> 5-Phospho-alpha-D-ribose 1-diphosphate. ATP + D-Ribose 5-phosphate <=> AMP + 5-Phospho-alpha-D-ribose 1-diphosphate (R01049, EC 2.7.6.1). Catalysed by ribose-phosphate pyrophosphokinase: ECENHK_13005.
  2-Dehydro-3-deoxy-D-gluconate => 2-Dehydro-3-deoxy-6-phospho-D-gluconate. ATP + 2-Dehydro-3-deoxy-D-gluconate <=> ADP + 2-Dehydro-3-deoxy-6-phospho-D-gluconate (R01541, EC 2.7.1.45). Catalysed by 2-dehydro-3-deoxygluconokinase: ECENHK_01045, ECENHK_21025.
  D-Fructose 1,6-bisphosphate => D-Fructose 6-phosphate. D-Fructose 1,6-bisphosphate + H2O <=> D-Fructose 6-phosphate + Orthophosphate (R00762, EC 3.1.3.11). Catalysed by fructose-1,6-bisphosphatase II: glpX (ECENHK_21680); fructose-1,6-bisphosphatase I: ECENHK_02380.
  alpha-D-Glucose 6-phosphate <=> beta-D-Fructose 6-phosphate (R02740, EC 5.3.1.9). Catalysed by glucose-6-phosphate isomerase: pgi.
  D-Gluconic acid => 6-Phospho-D-gluconate. ATP + D-Gluconic acid <=> ADP + 6-Phospho-D-gluconate (R01737, EC 2.7.1.12). Catalysed by gluconokinase: gntK (ECENHK_01550).
  D-Gluconic acid <=> 2-Keto-D-gluconic acid. D-Gluconic acid + NADP+ <=> 2-Keto-D-gluconic acid + NADPH + H+ (R01739, EC 1.1.1.215). Catalysed by glyoxylate/hydroxypyruvate/2-ketogluconate reductase: ECENHK_01035.
  D-Ribose <=> D-Ribose 5-phosphate. ATP + D-Ribose <=> ADP + D-Ribose 5-phosphate (R01051, EC 2.7.1.15). Catalysed by ribokinase: ECENHK_00020.
  alpha-D-Ribose 1-phosphate <=> D-Ribose 5-phosphate (R01057, EC 5.4.2.2, 5.4.2.7). Catalysed by phosphoglucomutase: ECENHK_06500; phosphopentomutase: ECENHK_03340.
  2-Deoxy-D-ribose 1-phosphate <=> 2-Deoxy-D-ribose 5-phosphate (R02749, EC 5.4.2.7). Catalysed by phosphopentomutase: ECENHK_03340.
  2-Deoxy-D-ribose 5-phosphate <=> D-Glyceraldehyde 3-phosphate. 2-Deoxy-D-ribose 5-phosphate <=> D-Glyceraldehyde 3-phosphate + Acetaldehyde (R01066, EC 4.1.2.4). Catalysed by deoxyribose-phosphate aldolase: ECENHK_03330.
  Deoxyribose <=> 2-Deoxy-D-ribose 5-phosphate. 2-Deoxy-D-ribose 5-phosphate + ADP <=> Deoxyribose + ATP (R02750, EC 2.7.1.15). Catalysed by ribokinase: ECENHK_00020.
  D-Glucose => D-Glucono-1,5-lactone. D-Glucose + Ubiquinone <=> D-Glucono-1,5-lactone + Ubiquinol (R06620, EC 1.1.5.2). Catalysed by quinoprotein glucose dehydrogenase: ECENHK_04060.
  D-Ribose 1,5-bisphosphate => 5-Phospho-alpha-D-ribose 1-diphosphate. D-Ribose 1,5-bisphosphate + ATP <=> 5-Phospho-alpha-D-ribose 1-diphosphate + ADP (R06836, EC 2.7.4.23). Catalysed by ribose 1,5-bisphosphokinase: ECENHK_01785.

This pathway is Pentose phosphate pathway - Enterobacter kobei ENHKU01.
KEGG pathway eno00030
Class: Metabolism > Carbohydrate metabolism

[Modules complete in this genome]
  Glucuronate degradation, glucuronate => pyruvate + glyceraldehyde-3P (M00061)
  Pentose phosphate pathway (Pentose phosphate cycle) (M00004)
  PRPP biosynthesis, ribose-5P => PRPP (M00005)
  Pentose phosphate pathway, oxidative phase, glucose-6P => ribulose-5P (M00006)
  Pentose phosphate pathway, non-oxidative phase, fructose-6P => ribose-5P (M00007)
  Entner-Doudoroff pathway, glucose-6P => glyceraldehyde-3P + pyruvate (M00008)
  Galacturonate degradation, bacteria, galacturonate => pyruvate + glyceraldehyde-3P (M00631)
